Organism: Sunxiuqinia dokdonensis. Proteins placed by automatic annotation (unreviewed entries).

Member: D-alanine--D-alanine ligase (EC 6.3.2.4). Genes: ddl (NC99_28980, A0A0L8V719)
  2 D-alanine + ATP = D-alanyl-D-alanine + ADP + phosphate + H(+) [RHEA:11224]
Member: UDP-N-acetylmuramate dehydrogenase (EC 1.3.1.98). Genes: murB (NC99_07640, A0A0L8VDL7)
  UDP-N-acetyl-alpha-D-muramate + NADP(+) = UDP-N-acetyl-3-O-(1-carboxyvinyl)-alpha-D-glucosamine + NADPH + H(+) [RHEA:12248]
Member: glutamate racemase (EC 5.1.1.3). Genes: murI (NC99_06870, A0A0L8VDV0)
  L-glutamate = D-glutamate [RHEA:12813]
Member: UDP-N-acetylmuramoyl-L-alanine--D-glutamate ligase (EC 6.3.2.9). Genes: murD (NC99_46720, A0A0L8V1X3)
  UDP-N-acetyl-alpha-D-muramoyl-L-alanine + D-glutamate + ATP = UDP-N-acetyl-alpha-D-muramoyl-L-alanyl-D-glutamate + ADP + phosphate + H(+) [RHEA:16429]
Member: UDP-N-acetylmuramate--L-alanine ligase (EC 6.3.2.8). Genes: murC (NC99_46750, A0A0L8V2A6)
  UDP-N-acetyl-alpha-D-muramate + L-alanine + ATP = UDP-N-acetyl-alpha-D-muramoyl-L-alanine + ADP + phosphate + H(+) [RHEA:23372]
Member: UDP-N-acetylmuramoyl-L-alanyl-D-glutamate--2,6-diaminopimelate ligase (EC 6.3.2.13). Genes: murE (NC99_46700, A0A0L8V2A2)
  UDP-N-acetyl-alpha-D-muramoyl-L-alanyl-D-glutamate + meso-2,6-diaminopimelate + ATP = UDP-N-acetyl-alpha-D-muramoyl-L-alanyl-gamma-D-glutamyl-meso-2,6-diaminopimelate + ADP + phosphate + H(+) [RHEA:23676]
Member: UDP-N-acetylmuramoyl-tripeptide--D-alanyl-D-alanine ligase (EC 6.3.2.10). Genes: murF (NC99_41310, A0A0L8V3Q2)
  D-alanyl-D-alanine + UDP-N-acetyl-alpha-D-muramoyl-L-alanyl-gamma-D-glutamyl-meso-2,6-diaminopimelate + ATP = UDP-N-acetyl-alpha-D-muramoyl-L-alanyl-gamma-D-glutamyl-meso-2,6-diaminopimeloyl-D-alanyl-D-alanine + ADP + phosphate + H(+) [RHEA:28374]
Member: phospho-N-acetylmuramoyl-pentapeptide-transferase (EC 2.7.8.13). Genes: mraY (NC99_46710, A0A0L8V273)
  UDP-N-acetyl-alpha-D-muramoyl-L-alanyl-gamma-D-glutamyl-meso-2,6-diaminopimeloyl-D-alanyl-D-alanine + di-trans,octa-cis-undecaprenyl phosphate = di-trans,octa-cis-undecaprenyl diphospho-N-acetyl-alpha-D-muramoyl-L-alanyl-D-glutamyl-meso-2,6-diaminopimeloyl-D-alanyl-D-alanine + UMP [RHEA:28386]
Member: undecaprenyldiphospho-muramoylpentapeptide beta-N-acetylglucosaminyltransferase (EC 2.4.1.227). Genes: murG (NC99_46740, A0A0L8V2P3)
  di-trans,octa-cis-undecaprenyl diphospho-N-acetyl-alpha-D-muramoyl-L-alanyl-D-glutamyl-meso-2,6-diaminopimeloyl-D-alanyl-D-alanine + UDP-N-acetyl-alpha-D-glucosamine = di-trans,octa-cis-undecaprenyl diphospho-[N-acetyl-alpha-D-glucosaminyl-(1->4)]-N-acetyl-alpha-D-muramoyl-L-alanyl-D-glutamyl-meso-2,6-diaminopimeloyl-D-alanyl-D-alanine + UDP + H(+) [RHEA:31227]

Pathway: peptidoglycan biosynthesis (cell wall biogenesis) in Sunxiuqinia dokdonensis.
